A KEGG organism pathway
Organism: Corynebacterium efficiens (Prokaryotes > Bacteria > Actinomycetota > Corynebacterium)
Genes are placed on KEGG's reference pathway by orthology. The organism may not use every step.

Reaction sequence 1
1) L-Valine <=> 3-Methyl-2-oxobutanoic acid. L-Valine + 2-Oxoglutarate <=> 3-Methyl-2-oxobutanoic acid + L-Glutamate (R01214, EC 2.6.1.42). Catalysed by branched-chain amino acid aminotransferase: ilvE (CE2095).
2) 3-Methyl-2-oxobutanoic acid => 2-Dehydropantoate. 5,10-Methylenetetrahydrofolate + 3-Methyl-2-oxobutanoic acid + H2O <=> Tetrahydrofolate + 2-Dehydropantoate (R01226, EC 2.1.2.11). Catalysed by 3-methyl-2-oxobutanoate hydroxymethyltransferase: panB (CE0116).
3) 2-Dehydropantoate <=> (R)-Pantoate. (R)-Pantoate + NADP+ <=> 2-Dehydropantoate + NADPH + H+ (R02472, EC 1.1.1.169). Catalysed by 2-dehydropantoate 2-reductase: CE1145.
4) New starting compound: L-Aspartate => beta-Alanine. L-Aspartate <=> beta-Alanine + CO2 (R00489, EC 4.1.1.11). Catalysed by aspartate 1-decarboxylase: panD (CE0135).
5) (R)-Pantoate + beta-Alanine => Pantothenate. ATP + (R)-Pantoate + beta-Alanine <=> AMP + Diphosphate + Pantothenate (R02473, EC 6.3.2.1). Catalysed by pantoate--beta-alanine ligase: panC (CE0115), CE2534.

Reaction sequence 2
1) Pantothenate => D-4'-Phosphopantothenate. ATP + Pantothenate <=> ADP + D-4'-Phosphopantothenate (R03018, EC 2.7.1.33). Catalysed by type I pantothenate kinase: CE1057.
2) D-4'-Phosphopantothenate => (R)-4'-Phosphopantothenoyl-L-cysteine. CTP + D-4'-Phosphopantothenate + L-Cysteine <=> CMP + Diphosphate + (R)-4'-Phosphopantothenoyl-L-cysteine (R04231, EC 6.3.2.5). Catalysed by phosphopantothenoylcysteine decarboxylase / phosphopantothenate---cysteine ligase: CE1724.
3) (R)-4'-Phosphopantothenoyl-L-cysteine => Pantetheine 4'-phosphate. (R)-4'-Phosphopantothenoyl-L-cysteine <=> Pantetheine 4'-phosphate + CO2 (R03269, EC 4.1.1.36). Catalysed by phosphopantothenoylcysteine decarboxylase / phosphopantothenate---cysteine ligase: CE1724.
4) Pantetheine 4'-phosphate <=> Dephospho-CoA. ATP + Pantetheine 4'-phosphate <=> Diphosphate + Dephospho-CoA (R03035, EC 2.7.7.3). Catalysed by pantetheine-phosphate adenylyltransferase: CE1441.
5) Dephospho-CoA => CoA. ATP + Dephospho-CoA <=> ADP + CoA (R00130, EC 2.7.1.24). Catalysed by dephospho-CoA kinase: CE1459.

Further reactions
- 3-Aminopropanal => beta-Alanine. 3-Aminopropanal + NAD+ + H2O <=> beta-Alanine + NADH + H+ (R00904, EC 1.2.1.3). Catalysed by aldehyde dehydrogenase (NAD+): CE0079, CE0555.
- CoA + Apo-[acyl-carrier protein] => Acyl-carrier protein + Adenosine 3',5'-bisphosphate. CoA + Apo-[acyl-carrier protein] <=> Adenosine 3',5'-bisphosphate + Acyl-carrier protein (R01625, EC 2.7.8.7). Catalysed by holo-[acyl-carrier protein] synthase: CE2389; enterobactin synthetase component D / holo-[acyl-carrier protein] synthase: CE1873.
- Acyl-carrier protein => Pantetheine 4'-phosphate + Apo-[acyl-carrier protein]. Acyl-carrier protein + H2O <=> Pantetheine 4'-phosphate + Apo-[acyl-carrier protein] (R01623, EC 3.1.4.14). Catalysed by [acyl-carrier-protein] phosphodiesterase: CE1874.
- Pyruvate => (S)-2-Acetolactate. (S)-2-Acetolactate + CO2 <=> 2 Pyruvate (R00226, EC 2.2.1.6). Catalysed by acetolactate synthase I/II/III large subunit: CE1365; acetolactate synthase I/III small subunit: CE1366.
- (S)-2-Acetolactate => (R)-2,3-Dihydroxy-3-methylbutanoate. (R)-2,3-Dihydroxy-3-methylbutanoate + NADP+ <=> (S)-2-Acetolactate + NADPH + H+ (R04439, EC 1.1.1.86). Catalysed by ketol-acid reductoisomerase: ilvC (CE1367).
- (R)-2,3-Dihydroxy-3-methylbutanoate => 3-Methyl-2-oxobutanoic acid. (R)-2,3-Dihydroxy-3-methylbutanoate <=> 3-Methyl-2-oxobutanoic acid + H2O (R04441, EC 4.2.1.9). Catalysed by dihydroxy-acid dehydratase: CE1362, CE2439.
- Pantetheine => Pantetheine 4'-phosphate. ATP + Pantetheine <=> ADP + Pantetheine 4'-phosphate (R02971, EC 2.7.1.33). Catalysed by type I pantothenate kinase: CE1057.
- N-((R)-Pantothenoyl)-L-cysteine => (R)-4'-Phosphopantothenoyl-L-cysteine. ATP + N-((R)-Pantothenoyl)-L-cysteine <=> ADP + (R)-4'-Phosphopantothenoyl-L-cysteine (R04391, EC 2.7.1.33). Catalysed by type I pantothenate kinase: CE1057.

Compounds on the reference map, across all species
CoA; Pyruvate; L-Aspartate; Adenosine 3',5'-bisphosphate; L-Cysteine; beta-Alanine; Uracil; 3-Methyl-2-oxobutanoic acid; L-Valine; Acyl-carrier protein; 5,6-Dihydrouracil; (R)-Pantoate; Spermine; Pantetheine; Pantothenate; Dephospho-CoA; 2-Dehydropantoate; (R)-4-Dehydropantoate; (R)-3,3-Dimethylmalate; Pantetheine 4'-phosphate; 3-Ureidopropionate; D-4'-Phosphopantothenate; Apo-[acyl-carrier protein]; N-((R)-Pantothenoyl)-L-cysteine; (R)-2,3-Dihydroxy-3-methylbutanoate; (R)-4'-Phosphopantothenoyl-L-cysteine; 3-Aminopropanal; Pantothenol; (S)-2-Acetolactate; (R)-4-Phosphopantoate

This pathway is Pantothenate and CoA biosynthesis - Corynebacterium efficiens.
KEGG pathway cef00770
Class: Metabolism > Metabolism of cofactors and vitamins

Modules complete in this genome
- Valine/isoleucine biosynthesis, pyruvate => valine / 2-oxobutanoate => isoleucine (M00019)
- Pantothenate biosynthesis, valine/L-aspartate => pantothenate (M00119)
- Coenzyme A biosynthesis, pantothenate => CoA (M00120)

Related pathways
- Glycolysis / Gluconeogenesis; Pyrimidine metabolism; Alanine, aspartate and glutamate metabolism; Cysteine and methionine metabolism; Arginine and proline metabolism; beta-Alanine metabolism; Propanoate metabolism
